Organism: Arabidopsis thaliana
Source: PlantRegMap

Targets from ChIP-seq or literature (1):
CO

Regulon: DOF1 targets
Transcription factor gene: AT1G51700
